# Benzoate degradation - Methylobacterium organophilum
KEGG pathway mog00362
Organism: Methylobacterium organophilum (Prokaryotes > Bacteria > Alphaproteobacteria > Methylobacterium)
Genes are placed on KEGG's reference pathway by orthology. The organism may not use every step.
Class: Metabolism > Xenobiotics biodegradation and metabolism

## Reactions
  Cyclohexane-1-carboxylate => trans-4-Hydroxycyclohexanecarboxylate. Cyclohexane-1-carboxylate + 2 Reduced ferredoxin + Oxygen + 2 H+ <=> trans-4-Hydroxycyclohexanecarboxylate + 2 Oxidized ferredoxin + H2O (R13327, EC 1.14.15.40). Catalysed by 3-phenylpropionate/trans-cinnamate dioxygenase ferredoxin reductase component: MMB17_00165; ferredoxin, 2Fe-2S: MMB17_22645.
  Catechol => 2-Hydroxymuconate semialdehyde. Catechol + Oxygen <=> 2-Hydroxymuconate semialdehyde (R00816, EC 1.13.11.2). Catalysed by catechol 2,3-dioxygenase: MMB17_03740.
  3-Hydroxypimeloyl-CoA => 3-Oxopimeloyl-CoA. 3-Hydroxypimeloyl-CoA + NAD+ <=> 3-Oxopimeloyl-CoA + NADH + H+ (R05305, EC 1.1.1.35). Catalysed by 3-hydroxyacyl-CoA dehydrogenase / enoyl-CoA hydratase / 3-hydroxybutyryl-CoA epimerase: MMB17_11660.
  Glutaryl-CoA => Crotonoyl-CoA. Glutaryl-CoA + Electron-transferring flavoprotein <=> Crotonoyl-CoA + Reduced electron-transferring flavoprotein + CO2 (R02488, EC 1.3.8.6). Catalysed by glutaryl-CoA dehydrogenase: MMB17_14985.
  Crotonoyl-CoA => (S)-3-Hydroxybutanoyl-CoA. (S)-3-Hydroxybutanoyl-CoA <=> Crotonoyl-CoA + H2O (R03026, EC 4.2.1.17). Catalysed by 3-hydroxyacyl-CoA dehydrogenase / enoyl-CoA hydratase / 3-hydroxybutyryl-CoA epimerase: MMB17_11660.
  (S)-3-Hydroxybutanoyl-CoA => Acetoacetyl-CoA. (S)-3-Hydroxybutanoyl-CoA + NADP+ <=> Acetoacetyl-CoA + NADPH + H+ (R01976, EC 1.1.1.157). Catalysed by 3-hydroxybutyryl-CoA dehydrogenase: MMB17_01680.
  Acetoacetyl-CoA => Acetyl-CoA. 2 Acetyl-CoA <=> CoA + Acetoacetyl-CoA (R00238, EC 2.3.1.9). Catalysed by acetyl-CoA C-acetyltransferase: MMB17_06430, MMB17_11670.
  3-Sulfocatechol => 2-Hydroxymuconate. 3-Sulfocatechol + Oxygen + H2O <=> 2-Hydroxymuconate + Sulfite (R07795, EC 1.13.11.2). Catalysed by catechol 2,3-dioxygenase: MMB17_03740.
